Organism: Bradyrhizobium betae. Proteins placed by automatic annotation (unreviewed entries).

Member: 4-hydroxybenzoate polyprenyltransferase (EC 2.5.1.39). Genes: ubiA (B5V03_39860, A0A4Q1UGH8)
  all-trans-octaprenyl diphosphate + 4-hydroxybenzoate = 4-hydroxy-3-(all-trans-octaprenyl)benzoate + diphosphate [RHEA:27782]
Member: 2-methoxy-6-polyprenyl-1,4-benzoquinol methylase (EC 2.1.1.201); demethylmenaquinone methyltransferase (EC 2.1.1.163). Genes: ubiE (B5V03_12040, A0A4Q1V9H7)
  a 2-methoxy-6-(all-trans-polyprenyl)benzene-1,4-diol + S-adenosyl-L-methionine = a 5-methoxy-2-methyl-3-(all-trans-polyprenyl)benzene-1,4-diol + S-adenosyl-L-homocysteine + H(+) [RHEA:28286]
  a 2-demethylmenaquinol + S-adenosyl-L-methionine = a menaquinol + S-adenosyl-L-homocysteine + H(+) [RHEA:42640]
Member: 3-demethylubiquinol 3-O-methyltransferase (EC 2.1.1.64); 2-polyprenyl-6-hydroxyphenol methylase (EC 2.1.1.222). Genes: ubiG (B5V03_29830, A0A4Q1URS7)
  a 3-demethylubiquinol + S-adenosyl-L-methionine = a ubiquinol + S-adenosyl-L-homocysteine + H(+) [RHEA:44380]
  a 3-(all-trans-polyprenyl)benzene-1,2-diol + S-adenosyl-L-methionine = a 2-methoxy-6-(all-trans-polyprenyl)phenol + S-adenosyl-L-homocysteine + H(+) [RHEA:31411]
Other members. Genes: B5V03_11155 (A0A4Q1V932), B5V03_12035 (A0A4Q1VDV2), B5V03_37655 (A0A4V1P3R5)

Pathway: ubiquinone biosynthesis (cofactor biosynthesis) in Bradyrhizobium betae.
